Murein Recycling in Leeuwenhoekiella blandensis MED217
Subsystem of EMBL GEMs Leeuwenhoekiella blandensis MED217, a genome-scale metabolic model of Leeuwenhoekiella blandensis MED217. It holds 26 reactions and 13 genes.
The model file names no subsystems; reactions are grouped by the subsystem or pathway that their identifiers have in BiGG, VMH, KEGG or MetaCyc, so a group may be only a fragment of its pathway.

1. D-alanine-D-alanine dipeptidase, EC 3.4.13.22
   D-Alanyl-D-alanine + H2O → 2 D-Alanine  (cytosol)
   Genes: MED217_RS08290 [WP_009780054_1]

2. L-alanyl-gamma-L-glutamate peptidase, EC 3.4.13.18
   L-alanine-L-glutamate + H2O → L-Alanine + L-Glutamate  (cytosol)
   Genes: MED217_RS09515 [WP_040533432_1]

3. Murein D,D-endopeptidase (murein4px4px4p) (periplasm)
   H2O + Three disacharide linked murein units (tetrapeptide crosslinked tetrapeptide (A2pm->D-ala) & tetrapeptide corsslinked tetrapeptide (A2pm->D-ala)) (middle of chain) → Three disacharide linked murein units (tetrapeptide crosslinked tetrapeptide (A2pm->D-ala), one uncrosslinked tetrapaptide) (middle of chain)  (periplasm)

4. Murein lytic transglycosylase (murein4px4p4p) (periplasm)
   Three disacharide linked murein units (tetrapeptide crosslinked tetrapeptide (A2pm->D-ala), one uncrosslinked tetrapaptide) (middle of chain) → N-Acetyl-D-glucosamine(anhydrous)N-Acetylmuramyl-tetrapeptide + Two disacharide linked murein units, tetrapeptide corsslinked tetrapeptide (A2pm->D-ala) (middle of chain)  (periplasm)
   Genes: MED217_RS18025 [WP_009782001_1]

5. GlcNAc-anhMurNAc tetrapeptide transport in via proton symport (periplasm)
   N-Acetyl-D-glucosamine(anhydrous)N-Acetylmuramyl-tetrapeptide [periplasm] + H+ [periplasm] → N-Acetyl-D-glucosamine(anhydrous)N-Acetylmuramyl-tetrapeptide [cytosol] + H+ [cytosol]

6. N-Acetyl-D-glucosamine(anhydrous)N-Acetylmuramyl-tetrapeptide amidase
   N-Acetyl-D-glucosamine(anhydrous)N-Acetylmuramyl-tetrapeptide + H2O → L-alanine-D-glutamate-meso-2,6-diaminoheptanedioate-D-alanine + N-Acetyl-D-glucosamine(anhydrous)N-Acetylmuramic acid  (cytosol)
   Genes: MED217_RS05120 [WP_009779416_1] or MED217_RS08465 [WP_009780089_1]

7. Tetrapeptide L,D-carboxypeptidase
   L-alanine-D-glutamate-meso-2,6-diaminoheptanedioate-D-alanine + H2O → L-alanine-D-glutamate-meso-2,6-diaminoheptanedioate + D-Alanine  (cytosol)
   Genes: MED217_RS17115 [WP_009781823_1]

8. UDP-N-acetylmuramate:L-alanyl-gamma-D-glutamyl-meso-diaminopimelate ligase
   L-alanine-D-glutamate-meso-2,6-diaminoheptanedioate + ATP + UDP-N-acetylmuramate → ADP + H+ + Phosphate + UDP-N-acetylmuramoyl-L-alanyl-D-gamma-glutamyl-meso-2,6-diaminopimelate  (cytosol)
   Genes: MED217_RS03820 [WP_009779160_1]

9. UDP-N-acetylmuramate:L-alanyl-gamma-D-glutamyl-meso-diaminopimelate-D-alanine ligase
   L-alanine-D-glutamate-meso-2,6-diaminoheptanedioate-D-alanine + ATP + UDP-N-acetylmuramate → ADP + H+ + Phosphate + UDP-N-acetylmuramoyl-L-alanyl-D-gamma-glutamyl-meso-2,6-diaminopimelate-D-alanine  (cytosol)
   Genes: MED217_RS03820 [WP_009779160_1]

10. UDP-N-acetylmuramoyl-L-alanyl-D-gamma-glutamyl-meso-2,6-diaminopimelate-D-alanine L,D-carboxypeptidase
   H2O + UDP-N-acetylmuramoyl-L-alanyl-D-gamma-glutamyl-meso-2,6-diaminopimelate-D-alanine → D-Alanine + UDP-N-acetylmuramoyl-L-alanyl-D-gamma-glutamyl-meso-2,6-diaminopimelate  (cytosol)
   Genes: MED217_RS17115 [WP_009781823_1]

11. N-Acetyl-D-glucosamine(anhydrous)N-Acetylmuramyl beta -1,4-N-acetylglucosaminidase
   N-Acetyl-D-glucosamine(anhydrous)N-Acetylmuramic acid + H2O → N-Acetyl-D-glucosamine + 1,6-anhydrous-N-Acetylmuramate  (cytosol)

12. N-acetylglucosamine kinase, EC 2.7.1.59
   N-Acetyl-D-glucosamine + ATP → N-Acetyl-D-glucosamine 6-phosphate + ADP + H+  (cytosol)

13. 1,6-anhydrous-N-Acetylmuramate kinase
   1,6-anhydrous-N-Acetylmuramate + ATP + H2O → N-acetylmuramate 6-phosphate + ADP + H+  (cytosol)
   Genes: MED217_RS15745 [WP_009781541_1]

14. N-Acetyl-D-glucosamine(anhydrous)N-Acetylmuramyl-tetrapeptide L,D-carboxypeptidase
   N-Acetyl-D-glucosamine(anhydrous)N-Acetylmuramyl-tetrapeptide + H2O → D-Alanine + N-Acetyl-D-glucosamine(anhydrous)N-Acetylmuramyl-tripeptide  (cytosol)
   Genes: MED217_RS17115 [WP_009781823_1]

15. N-Acetyl-D-glucosamine(anhydrous)N-Acetylmuramyl-tripeptide amidase
   N-Acetyl-D-glucosamine(anhydrous)N-Acetylmuramyl-tripeptide + H2O → L-alanine-D-glutamate-meso-2,6-diaminoheptanedioate + N-Acetyl-D-glucosamine(anhydrous)N-Acetylmuramic acid  (cytosol)
   Genes: MED217_RS05120 [WP_009779416_1] or MED217_RS08465 [WP_009780089_1]

16. N-Acetyl-D-glucosamine(anhydrous)N-Acetylmuramyl-tetrapeptide beta -1,4-N-acetylglucosaminidase
   N-Acetyl-D-glucosamine(anhydrous)N-Acetylmuramyl-tetrapeptide + H2O → N-Acetyl-D-glucosamine + 1,6-anhydrous-N-Acetylmuramyl-tetrapeptide  (cytosol)

17. Anhydrous-N-Acetylmuramyl-tetrapeptide amidase
   1,6-anhydrous-N-Acetylmuramyl-tetrapeptide + H2O → L-alanine-D-glutamate-meso-2,6-diaminoheptanedioate-D-alanine + 1,6-anhydrous-N-Acetylmuramate  (cytosol)
   Genes: MED217_RS05120 [WP_009779416_1] or MED217_RS08465 [WP_009780089_1]

18. Anhydrous-N-Acetylmuramyl-tetrapeptide L,D-carboxypeptidase
   1,6-anhydrous-N-Acetylmuramyl-tetrapeptide + H2O → D-Alanine + 1,6-anhydrous-N-Acetylmuramyl-tripeptide  (cytosol)
   Genes: MED217_RS17115 [WP_009781823_1]

19. Anhydrous-N-Acetylmuramyl-tripeptide amidase
   1,6-anhydrous-N-Acetylmuramyl-tripeptide + H2O → L-alanine-D-glutamate-meso-2,6-diaminoheptanedioate + 1,6-anhydrous-N-Acetylmuramate  (cytosol)
   Genes: MED217_RS05120 [WP_009779416_1] or MED217_RS08465 [WP_009780089_1]

20. Murein D,D-endopeptidase (murein4px4p) (periplasm)
   H2O + Two disacharide linked murein units, tetrapeptide corsslinked tetrapeptide (A2pm->D-ala) (middle of chain) → Two linked disacharide tetrapeptide murein units (uncrosslinked, middle of chain)  (periplasm)

21. Murein lytic transglycosylase (murein4p4p) (periplasm)
   Two linked disacharide tetrapeptide murein units (uncrosslinked, middle of chain) → 2 N-Acetyl-D-glucosamine(anhydrous)N-Acetylmuramyl-tetrapeptide  (periplasm)
   Genes: MED217_RS18025 [WP_009782001_1]

22. Murein L,D-endopeptidase (murein3px3p) (periplasm)
   H2O + Two disacharide linked murein units, tripeptide crosslinked tripeptide (A2pm->A2pm) (middle of chain) → Two linked disacharide tripeptide murein units (uncrosslinked, middle of chain)  (periplasm)
   Genes: MED217_RS00810 [WP_009778559_1] or MED217_RS03115 [WP_009779023_1] or WP_009780337.1 or MED217_RS14685 [WP_009781336_1] or MED217_RS18010 [WP_040533051_1]

23. Murein lytic transglycosylase (murein3p3p) (periplasm)
   Two linked disacharide tripeptide murein units (uncrosslinked, middle of chain) → 2 N-Acetyl-D-glucosamine(anhydrous)N-Acetylmuramyl-tripeptide  (periplasm)
   Genes: MED217_RS18025 [WP_009782001_1]

24. GlcNAc-anhMurNAc tripeptide transport in via proton symport (periplasm)
   N-Acetyl-D-glucosamine(anhydrous)N-Acetylmuramyl-tripeptide [periplasm] + H+ [periplasm] → N-Acetyl-D-glucosamine(anhydrous)N-Acetylmuramyl-tripeptide [cytosol] + H+ [cytosol]

25. Murein L,D-endopeptidase (murein5px3p) (periplasm)
   H2O + Two disacharide linked murein units, pentapeptide corsslinked tripeptide (A2pm->A2pm) (middle of chain) → Two linked disacharide pentapeptide and tripeptide murein units (uncrosslinked, middle of chain)  (periplasm)
   Genes: MED217_RS00810 [WP_009778559_1] or MED217_RS03115 [WP_009779023_1] or WP_009780337.1 or MED217_RS14685 [WP_009781336_1] or MED217_RS18010 [WP_040533051_1]

26. Murein lytic transglycosylase (murein4p3p) (periplasm)
   Two linked disacharide tetrapeptide and tripeptide murein units (uncrosslinked, middle of chain) → N-Acetyl-D-glucosamine(anhydrous)N-Acetylmuramyl-tripeptide + N-Acetyl-D-glucosamine(anhydrous)N-Acetylmuramyl-tetrapeptide  (periplasm)
   Genes: MED217_RS18025 [WP_009782001_1]

Genes: MED217_RS17115, MED217_RS05120, MED217_RS08465, MED217_RS08290, MED217_RS15745, MED217_RS09515, MED217_RS00810, MED217_RS03115, WP_009780337.1, MED217_RS14685, MED217_RS18010, MED217_RS18025, MED217_RS03820